Fatty acid biosynthesis in Eragrostis curvula

Class: Lipid metabolism. Proteins placed by automatic annotation (unreviewed entries).

Member: 3-oxoacyl-[acyl-carrier-protein] reductase (EC 1.1.1.100). Genes: EJB05_37297 (A0A5J9TR44), EJB05_21587 (A0A5J9V3M1)
  a (3R)-hydroxyacyl-[ACP] + NADP(+) = a 3-oxoacyl-[ACP] + NADPH + H(+) [RHEA:17397]
Member: GTP cyclohydrolase II (EC 3.5.4.25). Genes: EJB05_52196 (A0A5J9STP1), EJB05_35883 (A0A5J9U801)
  GTP + 4 H2O = 2,5-diamino-6-hydroxy-4-(5-phosphoribosylamino)-pyrimidine + formate + 2 phosphate + 3 H(+) [RHEA:23704]
Member: very-long-chain 3-oxoacyl-CoA synthase (EC 2.3.1.199). Genes: EJB05_41437 (A0A5J9T9R3), EJB05_27578 (A0A5J9UP08), EJB05_27598 (A0A5J9UPK3), EJB05_07513 (A0A5J9WJ57), EJB05_07812 (A0A5J9WJP3)
  a very-long-chain acyl-CoA + malonyl-CoA + H(+) = a very-long-chain 3-oxoacyl-CoA + CO2 + CoA [RHEA:32727]
Member: very-long-chain (3R)-3-hydroxyacyl-CoA dehydratase (EC 4.2.1.134). Genes: EJB05_31540 (A0A5J9UDS9), EJB05_31575 (A0A5J9UEQ8), EJB05_31541 (A0A5J9UF93), EJB05_08640 (A0A5J9W2X0)
  a very-long-chain (3R)-3-hydroxyacyl-CoA = a very-long-chain (2E)-enoyl-CoA + H2O [RHEA:45812]
Other members. Genes: EJB05_31574 (A0A5J9UDX5), EJB05_22729 (A0A5J9V4E7), EJB05_22020 (A0A5J9V4T9)
